Fe-Mo cofactor biosynthesis in Sporomusa termitida

Class: Cofactor biosynthesis. Proteins placed by automatic annotation (unreviewed entries).

Other members. Genes: nifB_1 (SPTER_05280, A0A517DPF9), nifB_2 (SPTER_06470, A0A517DPT1), nifB_3 (SPTER_11630, A0A517DR79), nifD_3 (SPTER_42610, A0A517DZN8), nifB_4 (SPTER_42590, A0A517DZQ0)
